L-cysteine biosynthesis in Desulfonatronum thiosulfatophilum

Class: Amino-acid biosynthesis. Proteins placed by automatic annotation (unreviewed entries).

Sub-pathway: L-cysteine from L-serine
Step 2 of 2: cysteine synthase (EC 2.5.1.47). Genes: SAMN05660653_00927 (A0A1G6BDP5), SAMN05660653_01254 (A0A1G6C045)
  O-acetyl-L-serine + hydrogen sulfide = L-cysteine + acetate [RHEA:14829]
